Lipopolysaccharide biosynthesis in Paraburkholderia caballeronis

Class: Bacterial outer membrane biogenesis. Proteins placed by automatic annotation (unreviewed entries).

Member: 3-deoxy-8-phosphooctulonate synthase (EC 2.5.1.55). Genes: kdsA (SAMN05192542_105324, A0A1H7N4E3)
  D-arabinose 5-phosphate + phosphoenolpyruvate + H2O = 3-deoxy-alpha-D-manno-2-octulosonate-8-phosphate + phosphate [RHEA:14053]
